Organism: Tripterygium wilfordii
Source: MapMan bin assignment (PLAZA 5.0)

Regulatory protein (1):
TWI32G0172

MapMan bin: RNA biosynthesis > RNA polymerase II-dependent transcription > upstream transcription pausing
Identifier: 15.3.7
Parent bin: RNA biosynthesis > RNA polymerase II-dependent transcription
Child terms with annotated genes: RNA biosynthesis > RNA polymerase II-dependent transcription > upstream transcription pausing > regulatory protein (BDR) (1)
